MapMan bin: Redox homeostasis > low-molecular-weight scavengers > tocopherol biosynthesis > homogentisate phytyltransferase (VTE2/HPT)
Species: Cyanidioschyzon merolae
Database: MapMan bin assignment (Mercator4 X4, Ensembl Plants 39)
Identifier: 10.3.2.3
Parent bin: Redox homeostasis > low-molecular-weight scavengers > tocopherol biosynthesis

Genes assigned to this bin (1):
- CYME_CMN202C (hypothetical protein)
